Organism: Vigna angularis
Source: PlantRegMap
Method: promoter scan with the factor's binding motif, no further support

Genes with the motif in their promoter (208):
Vang08g02810, Vang0017s00430, Vang02g14550, Vang0238s00020, Vang01g15930, Vang0155s00320, Vang03g09860, Vang04g07920, Vang03g01860, Vang01g00250, Vang09g01130, Vang06g08230, Vang11g13040, Vang09g07260, Vang03g16040, Vang0076s00150, Vang0255s00100, Vang10g06510, Vang11g17300, Vang0149s00280, Vang09g03920, Vang06g04940, Vang0589s00050, Vang0071ss00340, Vang08g00860,
Vang04g00190, Vang04g03000, Vang04g09040, Vang0021ss01680, Vang11g08770, Vang02g12990, Vang03g07310, Vang06g15890, Vang02g06490, Vang07g06390, Vang01g02490, Vang02g08820, Vang06g21760, Vang04g01300, Vang0874s00010, Vang0010ss02330, Vang0387s00150, Vang0607s00020, Vang07g06090, Vang03g08090, Vang01g00170, Vang0173s00320, Vang0030ss00040, Vang0026ss00030, Vang0057ss02240,
Vang09g00170, Vang0408s00200, Vang02g07840, Vang05g04010, Vang10g05430, Vang04g04390, Vang0535s00080, Vang11g10100, Vang04g07640, Vang0156s00400, Vang04g07680, Vang0190s00190, Vang06g14210, Vang0697s00010, Vang05g03410, Vang11g12200, Vang11g14020, Vang02g06480, Vang06g24850, Vang0016ss00060, Vang06g05090, Vang11g04810, Vang0607s00050, Vang07g04540, Vang06g19890,
Vang03g10980, Vang10g02090, Vang0148s00210, Vang09g05330, Vang0057ss01700, Vang11g17200, Vang0051s00540, Vang06g14930, Vang03g10220, Vang09g05140, Vang0775s00010, Vang0053ss00060, Vang05g00770, Vang01g14500, Vang0775s00070, Vang03g13250, Vang0002ss00500, Vang04g11190, Vang02g01320, Vang10g01680, Vang10g05300, Vang02g03190, Vang0380s00190, Vang0643s00010, Vang04g12230,
Vang1037s00010, Vang08g01780, Vang06g24930, Vang01g07580, Vang01g02670, Vang04g16750, Vang02g02780, Vang02g15140, Vang11g03920, Vang0910s00030, Vang01g05740, Vang06g24470, Vang0535s00150, Vang0005s01470, Vang05g10160, Vang06g09360, Vang08g04680, Vang01g09990, Vang06g00570, Vang04g16880, Vang0103s00330, Vang01g10420, Vang03g14350, Vang11g08010, Vang10g01900,
Vang0256s00150, Vang0190s00060, Vang06g17400, Vang04g07290, Vang0062ss00750, Vang0069ss01310, Vang0041ss00010, Vang0300s00170, Vang0121s00520, Vang04g00960, Vang01g02300, Vang0033ss00240, Vang11g12020, Vang0156s00550, Vang04g06510, Vang04g05500, Vang07g05270, Vang0010ss00080, Vang0065ss00310, Vang11g00780, Vang02g05770, Vang0174s00160, Vang05g00310, Vang04g03940, Vang11g10070,
Vang0053ss00030, Vang0447s00120, Vang06g25230, Vang01g03450, Vang07g01450, Vang0322s00060, Vang0552s00060, Vang0038s00630, Vang0069ss01650, Vang07g02120, Vang0021ss00750, Vang04g11750, Vang0623s00130, Vang0179s00150, Vang0522s00090, Vang0143s00240, Vang01g16410, Vang02g02940, Vang0022ss04710, Vang05g02620, Vang03g11200, Vang01g03910, Vang0109s00600, Vang04g17860, Vang02g15240,
Vang0571s00040, Vang0010ss02200, Vang0032ss00710, Vang0070s00780, Vang01g03940, Vang0002ss00920, Vang03g15390, Vang0022ss02120, Vang0005s00720, Vang06g00930, Vang07g03350, Vang06g18970, Vang09g05110, Vang0070s00150, Vang0069ss02200, Vang0070s00390, Vang0884s00020, Vang0892s00020, Vang0723s00020, Vang0190s00210, Vang0256s00220, Vang0174s00260, Vang0033ss00840, Vang0509s00050, Vang0744s00010,
Vang02g09120, Vang02g09040, Vang0057ss01550, Vang08g01490, Vang0663s00010, Vang04g09680, Vang0278s00040, Vang0057ss02150

Regulon: Vang0228s00230 targets
